Propanoate metabolism in Lysinibacillus sphaericus 2362
Subsystem of AGORA2 Lysinibacillus sphaericus 2362, a genome-scale metabolic model of Lysinibacillus sphaericus 2362, version 2.01. It holds 8 reactions and 15 genes.
Reactions are grouped by the subsystem they have in other AGORA2 strains.

reaction | equation | compartment | EC | gene rule | PMID
Acetoacetyl Coenzyme A:Acetate Coa-Transferase | Acetoacetate + ATP + CoA → Acetoacetyl-CoA + AMP + Diphosphate | cytoplasm | 6.2.1.16 | Lysinibacillus_sphaericus_2362__.RAST.CDS.4352 and (Lysinibacillus_sphaericus_2362__.RAST.CDS.3341 or Lysinibacillus_sphaericus_2362__.RAST.CDS.4352 or Lysinibacillus_sphaericus_2362__.RAST.CDS.3470 or Lysinibacillus_sphaericus_2362__.RAST.CDS.2770 or Lysinibacillus_sphaericus_2362__.RAST.CDS.3191 or Lysinibacillus_sphaericus_2362__.RAST.CDS.2030 or Lysinibacillus_sphaericus_2362__.RAST.CDS.4416) | -
Acetate Coenzyme A Ligase (ADP-Forming) | ATP + CoA + Propionate → ADP + phosphate + Propanoyl-CoA | cytoplasm | 6.2.1.13 | Lysinibacillus_sphaericus_2362__.RAST.CDS.2899 and unknown gene | -
2-Methylcitrate Synthase | H2O + Oxaloacetate + Propanoyl-CoA → 2-methylcitrate(3-) + CoA + H+ | cytoplasm | 2.3.3.5 | Lysinibacillus_sphaericus_2362__.RAST.CDS.1686 | -
2-methylcitrate dehydratase | 2-methylcitrate(3-) → (Z)-but-2-ene-1,2,3-tricarboxylate + H2O | cytoplasm | 4.2.1.79 | Lysinibacillus_sphaericus_2362__.RAST.CDS.1685 | -
2-Methylisocitrate Dehydratase | (Z)-but-2-ene-1,2,3-tricarboxylate + H2O ⇌ (2S,3R)-3-hydroxybutane-1,2,3-tricarboxylate | cytoplasm | 4.2.1.99 | Lysinibacillus_sphaericus_2362__.RAST.CDS.1760 | -
methylisocitrate lyase | (2S,3R)-3-hydroxybutane-1,2,3-tricarboxylate ⇌ Pyruvate + Succinate | cytoplasm | 4.1.3.30 | Lysinibacillus_sphaericus_2362__.RAST.CDS.1684 | -
Methylmalonyl-CoA mutase | Succinyl-CoA ⇌ (R)-methylmalonyl-CoA(5-) | cytoplasm | 5.4.99.2 | Lysinibacillus_sphaericus_2362__.RAST.CDS.4428 or Lysinibacillus_sphaericus_2362__.RAST.CDS.2209 | -
methylmalonyl-CoA epimerase | (R)-methylmalonyl-CoA(5-) ⇌ (S)-methylmalonyl-CoA(5-) | cytoplasm | 5.1.99.1 | Lysinibacillus_sphaericus_2362__.RAST.CDS.2203 | -

Genes: Lysinibacillus_sphaericus_2362__.RAST.CDS.4352, Lysinibacillus_sphaericus_2362__.RAST.CDS.3341, Lysinibacillus_sphaericus_2362__.RAST.CDS.3470, Lysinibacillus_sphaericus_2362__.RAST.CDS.2770, Lysinibacillus_sphaericus_2362__.RAST.CDS.3191, Lysinibacillus_sphaericus_2362__.RAST.CDS.2030, Lysinibacillus_sphaericus_2362__.RAST.CDS.4416, Lysinibacillus_sphaericus_2362__.RAST.CDS.2899, Lysinibacillus_sphaericus_2362__.RAST.CDS.1685, Lysinibacillus_sphaericus_2362__.RAST.CDS.1684, Lysinibacillus_sphaericus_2362__.RAST.CDS.1686, Lysinibacillus_sphaericus_2362__.RAST.CDS.1760, Lysinibacillus_sphaericus_2362__.RAST.CDS.2203, Lysinibacillus_sphaericus_2362__.RAST.CDS.4428, Lysinibacillus_sphaericus_2362__.RAST.CDS.2209